Adenosylcobalamin biosynthesis in Neomesorhizobium albiziae

Class: Cofactor biosynthesis. Proteins placed by automatic annotation (unreviewed entries).

Sub-pathway: cob(II)yrinate a,c-diamide from precorrin-2 (aerobic route)
Step 9 of 10: hydrogenobyrinic acid a,c-diamide synthase (glutamine-hydrolyzing) (EC 6.3.5.9). Genes: cobB (SAMN04488498_10263, A0A1I3WCT5)
  hydrogenobyrinate + 2 L-glutamine + 2 ATP + 2 H2O = hydrogenobyrinate a,c-diamide + 2 L-glutamate + 2 ADP + 2 phosphate + 2 H(+) [RHEA:12544]

Sub-pathway: cob(II)yrinate a,c-diamide from sirohydrochlorin (anaerobic route)
Step 6 of 10: cobalt-precorrin-5B (C(1))-methyltransferase (EC 2.1.1.195). Genes: cbiD (SAMN04488498_10265, A0A1I3WCU8)
  Co-precorrin-5B + S-adenosyl-L-methionine = Co-precorrin-6A + S-adenosyl-L-homocysteine [RHEA:26285]

Sub-pathway: adenosylcobalamin from cob(II)yrinate a,c-diamide
Step 2 of 7: corrinoid adenosyltransferase (EC 2.5.1.17). Genes: SAMN04488498_10282 (A0A1I3WDM0), SAMN04488498_102315 (A0A1I3WP04)
  2 cob(II)alamin + reduced [electron-transfer flavoprotein] + 2 ATP = 2 adenosylcob(III)alamin + 2 triphosphate + oxidized [electron-transfer flavoprotein] + 3 H(+) [RHEA:28671]
  2 cob(II)yrinate a,c diamide + reduced [electron-transfer flavoprotein] + 2 ATP = 2 adenosylcob(III)yrinate a,c-diamide + 2 triphosphate + oxidized [electron-transfer flavoprotein] + 3 H(+) [RHEA:11528]
Step 5 of 7: adenosylcobinamide-phosphate guanylyltransferase (EC 2.7.7.62); adenosylcobinamide kinase (EC 2.7.1.156). Genes: SAMN04488498_10281 (A0A1I3WDF8)
  adenosylcob(III)inamide phosphate + GTP + H(+) = adenosylcob(III)inamide-GDP + diphosphate [RHEA:22712]
  adenosylcob(III)inamide + GTP = adenosylcob(III)inamide phosphate + GDP + H(+) [RHEA:15765]
  adenosylcob(III)inamide + ATP = adenosylcob(III)inamide phosphate + ADP + H(+) [RHEA:15769]
Step 7 of 7: adenosylcobinamide-GDP ribazoletransferase (EC 2.7.8.26). Genes: cobS (SAMN04488498_10262, A0A1I3WAJ3)
  alpha-ribazole 5'-phosphate + adenosylcob(III)inamide-GDP = adenosylcob(III)alamin 5'-phosphate + GMP + H(+) [RHEA:23560]
  alpha-ribazole + adenosylcob(III)inamide-GDP = adenosylcob(III)alamin + GMP + H(+) [RHEA:16049]

Not placed at a step:
Member: threonine-phosphate decarboxylase (EC 4.1.1.81). Genes: SAMN04488498_10284 (A0A1I3WDK2)
  O-phospho-L-threonine + H(+) = (R)-1-aminopropan-2-yl phosphate + CO2 [RHEA:11492]
Other members. Genes: cobQ (SAMN04488498_101203, A0A1I3V433), SAMN04488498_10270 (A0A1I3WA27), cobD (SAMN04488498_10283, A0A1I3WAD7), SAMN04488498_10266 (A0A1I3WAU6), SAMN04488498_10268 (A0A1I3WAY1), SAMN04488498_10272 (A0A1I3WB42), SAMN04488498_10269 (A0A1I3WC69), SAMN04488498_10271 (A0A1I3WC92)
